1756987.3 (emmamglass/ProbioticsAndWomensHealth): Fatty Acid Degradation
Organism: Peptoniphilus vaginalis
5 reactions and 8 genes.
The model file names no subsystems; reactions are grouped by the subsystem or pathway that their identifiers have in BiGG, VMH, KEGG or MetaCyc, so a group may be only a fragment of its pathway.
Gene identifiers with a prefix, such as phar:NCTC13077_00445, appear to be sequence matches in KEGG and can belong to other species.

1. Acetyl-Coa C-Acyltransferase, Putative / 3-Ketoacyl-Coa Thiolase, Putative (rxn31210_c), EC 2.3.1.9
   2 Acetyl-CoA <=> Acetoacetyl-CoA + CoA  (cytosol)
   Genes: phar:NCTC13077_00445

2. Butanoyl-CoA:oxygen 2-oxidoreductase (rxn31412_c), EC 1.3.3.6, 1.3.8.1, 1.3.99.-
   FAD + Butyryl-CoA <=> Crotonyl-CoA + FADH2  (cytosol)
   Genes: fnu:FN1535 or ctc:CTC_01387 or phar:NCTC13077_00221 or fnu:FN1424

3. Probable Enoyl-Coa Hydratase/Isomerase (rxn34630_c), EC 4.2.1.-, 4.2.1.17, 4.2.1.55
   H2O + Crotonyl-CoA <=> (S)-3-Hydroxybutyryl-CoA  (cytosol)
   Genes: phar:NCTC13077_00446 or caq:IM40_01880

4. Glutaryl-CoA:(acceptor) 2,3-oxidoreductase (decarboxylating) (rxn01802_c), EC 1.3.99.7
   FAD + H+ + Glutaryl-CoA <=> CO2 + Crotonyl-CoA + FADH2  (cytosol)

5. Aldehyde:NAD+ oxidoreductase (rxn15053_c), EC 1.2.1.3, 1.2.1.5
   H2O + NAD + RCHO <=> Fatty acid + NADH + 2 H+  (cytosol)
   Genes: phar:NCTC13077_00186